2710587.3 (emmamglass/ProbioticsAndWomensHealth): Citrate cycle (TCA cycle)
Organism: Pseudomonas iridis
12 reactions and 24 genes.
The model file names no subsystems; reactions are grouped by the subsystem or pathway that their identifiers have in BiGG, VMH, KEGG or MetaCyc, so a group may be only a fragment of its pathway.
The model names genes by KEGG entries, such as pfo:Pfl01_1611. These are probably homologs, not this organism's own genes.

- Succinate + Q <=> Fumarate + QH2 in the cytosol. Complex_II (EC 1.3.5.1), encoded by pfo:Pfl01_1611 or lhk:LHK_02418 or pfo:Pfl01_1613 or caba:SBC2_75270 or lpl:lp_3491 or pfs:PFLU_1818 or pfk:PFAS1_19560.
- L-Malate <=> H2O + Fumarate in the cytosol. Fumarate Hydratase (EC 4.2.1.2), encoded by pfo:Pfl01_4093 or pke:DLD99_04645 or pba:PSEBR_a4486 or ccv:CCV52592_0433.
- ATP + CoA + Succinate <=> ADP + Phosphate + Succinyl-CoA in the cytosol. Succinate Thiokinase (EC 6.2.1.5), encoded by ppuu:PputUW4_03798 or pfn:HZ99_26250.
- Dihydrolipoamide-E + Succinyl-CoA <=> S-Succinyldihydrolipoamide-E + CoA in the cytosol. 2-oxoacid dehydrogenase family protein (EC 2.3.1.61), encoded by ppuu:PputUW4_03800.
- 3-Carboxy-1-hydroxypropyl-ThPP + Enzyme N6-(lipoyl)lysine <=> TPP + S-Succinyldihydrolipoamide-E in the cytosol. 2-oxoglutarate dehydrogenase E1 component, putative / oxoglutarate decarboxylase, putative / alpha-ketoglutaric dehydrogenase, putative (EC 1.2.4.2), encoded by pman:OU5_5231.
- 2-Oxoglutarate + TPP + H+ => 3-Carboxy-1-hydroxypropyl-ThPP + CO2 in the cytosol. 2-Oxoglutarate Dehydrogenase E1 Component, Putative / Oxoglutarate Decarboxylase, Putative / Alpha-Ketoglutaric Dehydrogenase, Putative (EC 1.2.4.2), encoded by pman:OU5_5231.
- ATP + Pyruvate + H2CO3 => ADP + Phosphate + Oxaloacetate + H+ in the cytosol. Pyruvic Carboxylase (EC 6.4.1.1), encoded by pfs:PFLU_6071 or pfo:Pfl01_5639.
- H2O + Acetyl-CoA + Oxaloacetate => Citrate + CoA + H+ in the cytosol. Citrate Synthase (EC 2.3.3.1, 2.3.3.16, 2.3.3.3), encoded by psk:U771_10050.
- Citrate <=> H2O + cis-Aconitate in the cytosol. Aconitate Hydratase (EC 4.2.1.3, 4.2.1.4), encoded by hyf:DTO96_101282 or pke:DLD99_19440 or pfo:Pfl01_3395 or hjo:AY555_04600.
- H2O + cis-Aconitate <=> Isocitrate in the cytosol. Aconitate Hydratase, Cytoplasmic, Putative / Citrate Hydro-Lyase/Aconitase, Putative (EC 4.2.1.3), encoded by hyf:DTO96_101282 or pke:DLD99_19440 or pfo:Pfl01_3395 or hjo:AY555_04600.
- Isocitrate + NADP <=> NADPH + H+ + Oxalosuccinate in the cytosol. Isocitrate:Nadp+ Oxidoreductase (EC 1.1.1.42), encoded by pke:DLD99_17955 or pkr:AYO71_19590.
- Oxalosuccinate + H+ => CO2 + 2-Oxoglutarate in the cytosol. IDH (ambiguous) (EC 1.1.1.42, 4.1.1.-), encoded by pke:DLD99_17955 or pkr:AYO71_19590.

Genes: pfo:Pfl01_1611, lhk:LHK_02418, pfo:Pfl01_1613, caba:SBC2_75270, lpl:lp_3491, pfs:PFLU_1818, pfk:PFAS1_19560, ppuu:PputUW4_03800, pke:DLD99_17955, pkr:AYO71_19590, psk:U771_10050, pfo:Pfl01_4093, pke:DLD99_04645, pba:PSEBR_a4486, ccv:CCV52592_0433, ppuu:PputUW4_03798, pfn:HZ99_26250, hyf:DTO96_101282, pke:DLD99_19440, pfo:Pfl01_3395, hjo:AY555_04600, pfs:PFLU_6071, pfo:Pfl01_5639, pman:OU5_5231